Adenosylcobalamin biosynthesis in Aquirufa antheringensis

Class: Cofactor biosynthesis. Proteins placed by automatic annotation (unreviewed entries).

Sub-pathway: adenosylcobalamin from cob(II)yrinate a,c-diamide
Step 2 of 7: corrinoid adenosyltransferase (EC 2.5.1.17). Genes: EWU20_05860 (A0A4Q9BCV2)
  2 cob(II)alamin + reduced [electron-transfer flavoprotein] + 2 ATP = 2 adenosylcob(III)alamin + 2 triphosphate + oxidized [electron-transfer flavoprotein] + 3 H(+) [RHEA:28671]
  2 cob(II)yrinate a,c diamide + reduced [electron-transfer flavoprotein] + 2 ATP = 2 adenosylcob(III)yrinate a,c-diamide + 2 triphosphate + oxidized [electron-transfer flavoprotein] + 3 H(+) [RHEA:11528]
